RNA polymerase - Mycoplasma parvum
KEGG pathway mpv03020
Organism: Mycoplasma parvum (Prokaryotes > Bacteria > Mycoplasmatota > Mycoplasma)
The steps and any description are KEGG's general ones. This genome's genes are matched to them by orthology.
Only part of this genome's gene assignments is listed here.
Class: Genetic Information Processing > Transcription

Genes:
PRV_01590: DNA-directed RNA polymerase subunit alpha [K03040; EC 2.7.7.6]
PRV_02550: DNA-directed RNA polymerase subunit delta [K03048]
PRV_02120: DNA-directed RNA polymerase subunit beta-beta' [K13797; EC 2.7.7.6]
